Protein homeostasis > autophagy > nucleation complexes > regulatory component VPS30/ATG6
Oropetium thomaeum, MapMan bin assignment (PLAZA 5.0)

Identifier: 19.3.2.2
Parent bin: Protein homeostasis > autophagy > nucleation complexes

Genes assigned to this bin (1):
- Ot_Chr3_g09819
